# Pentose and glucuronate interconversions - Xenopus laevis (African clawed frog)
KEGG pathway xla00040
Organism: Xenopus laevis (African clawed frog) (Eukaryotes > Animals > Amphibians > Anura)
Genes are placed on KEGG's reference pathway by orthology. The organism may not use every step.
Class: Metabolism > Carbohydrate metabolism

Glucuronate pathway (uronate pathway) (module M00014, complete in this genome):
1. UDP-glucose <=> UDP-glucuronate. UDP-glucose + H2O + 2 NAD+ <=> UDP-glucuronate + 2 NADH + 2 H+ (R00286, EC 1.1.1.22). Catalysed by UDPglucose 6-dehydrogenase: ugdh.L (379152), ugdh.S (734199), ugdhl.L (108710860).
2. UDP-glucuronate <=> beta-D-Glucuronoside. UDP-glucuronate + ROH <=> UDP + beta-D-Glucuronoside (R01383, EC 2.4.1.17). Catalysed by glucuronosyltransferase: ugt1a6.S (100037183), ugt1a1.L (108701409), ugt2a1.L (108711396).
3. beta-D-Glucuronoside => D-Glucuronate. H2O + beta-D-Glucuronoside <=> D-Glucuronate + Alcohol (R01478, EC 3.2.1.31). Catalysed by beta-glucuronidase: gusb.S (108709643), gusb.L (108708332); klotho: kl.L (108708690), kl.S (108709945).
4. D-Glucuronate <=> L-Gulonate. L-Gulonate + NADP+ <=> D-Glucuronate + NADPH + H+ (R01481, EC 1.1.1.2). Catalysed by alcohol dehydrogenase (NADP+): akr1a1.L (444488), akr1a1.S (108715556).
5. L-Gulonate <=> 3-Dehydro-L-gulonate. L-Gulonate + NAD+ <=> 3-Dehydro-L-gulonate + NADH + H+ (R02640, EC 1.1.1.45). Catalysed by L-gulonate 3-dehydrogenase: cryl1.L (100036971), cryl1.S (108709973).
6. 3-Dehydro-L-gulonate <=> L-Xylulose. Reaction R01905. No gene is listed for this step.
7. L-Xylulose <=> Xylitol. Xylitol + NADP+ <=> L-Xylulose + NADPH + H+ (R01904, EC 1.1.1.10). Catalysed by L-xylulose reductase: dcxr.L (734498).
8. Xylitol <=> D-Xylulose. Xylitol + NAD+ <=> D-Xylulose + NADH + H+ (R01896, EC 1.1.1.14). Catalysed by L-iditol 2-dehydrogenase: sord.L (446317), sord.S (108712961).
9. D-Xylulose <=> D-Xylulose 5-phosphate. ATP + D-Xylulose <=> ADP + D-Xylulose 5-phosphate (R01639, EC 2.7.1.17). Catalysed by xylulokinase: xylb.L (100137697).

Further reactions:
D-Glucose 1-phosphate => UDP-glucose. UTP + D-Glucose 1-phosphate <=> Diphosphate + UDP-glucose (R00289, EC 2.7.7.9). Catalysed by UTP--glucose-1-phosphate uridylyltransferase: ugp2.L (446468), ugp2.S (398814).
D-Glucuronate <=> D-Glucuronate 1-phosphate. ATP + D-Glucuronate <=> ADP + D-Glucuronate 1-phosphate (R01476, EC 2.7.1.43). Catalysed by glucuronokinase: XB5896631.L (108696417).
Xylitol <=> D-Xylose. Xylitol + NADP+ <=> D-Xylose + NADPH + H+ (R01431, EC 1.1.1.21). Catalysed by aldehyde reductase: akr1b1.S (398904), akr1b1.L (108704367).
D-Xylose => D-Xylonolactone. D-Xylose + NADP+ <=> D-Xylonolactone + NADPH + H+ (R01430, EC 1.1.1.179). Catalysed by dihydrodiol dehydrogenase / D-xylose 1-dehydrogenase (NADP): dhdl.L (444539), 108697264.
D-Ribulose 5-phosphate <=> D-Xylulose 5-phosphate (R01529, EC 5.1.3.1). Catalysed by ribulose-phosphate 3-epimerase: rpe.S (494647).
D-Ribulose <=> D-Ribulose 5-phosphate. ATP + D-Ribulose <=> ADP + D-Ribulose 5-phosphate (R01526, EC 2.7.1.47). Catalysed by D-ribulokinase: fggy.L (447059).
L-Arabitol <=> L-Arabinose. L-Arabitol + NAD+ <=> L-Arabinose + NADH + H+ (R01758, EC 1.1.1.21). Catalysed by aldehyde reductase: akr1b1.S, akr1b1.L.
L-Arabitol <=> L-Arabinose. L-Arabitol + NADP+ <=> L-Arabinose + NADPH + H+ (R01759, EC 1.1.1.21). Catalysed by aldehyde reductase: akr1b1.S, akr1b1.L.
D-Ribitol 5-phosphate <=> CDP-ribitol. CTP + D-Ribitol 5-phosphate <=> Diphosphate + CDP-ribitol (R02921, EC 2.7.7.40). Catalysed by D-ribitol-5-phosphate cytidylyltransferase: crppa.L (108718486).

Compounds on the reference map, across all species:
Pyruvate; 2-Oxoglutarate; UDP-glucose; D-Glucose 1-phosphate; Glycerone phosphate; Glycerol; UDP-glucuronate; D-Xylose; D-Glucuronate; D-Ribulose 5-phosphate; 2-Dehydro-3-deoxy-D-gluconate; D-Arabinose; D-Xylulose 5-phosphate; L-Arabinose; Glycolaldehyde; D-Ribulose; D-Xylulose; L-Xylulose; D-Galacturonate; Xylitol; 2,5-Dioxopentanoate; Pectate; Ribitol; D-Lyxose; D-Xylonate; L-Ribulose; D-Mannonate; L-Arabitol; D-Tagaturonate; 3-Dehydro-L-gulonate; Pectin; CDP-ribitol; L-Gulonate; D-Altronate; D-Fructuronate; D-Ribitol 5-phosphate; L-Ribulose 5-phosphate; L-Lyxose; D-Arabitol; D-Xylonolactone; Digalacturonate; L-Glyceraldehyde; D-Xylono-1,4-lactone; beta-D-Glucuronoside; L-Xylulose 5-phosphate; 2-Dehydro-3-deoxy-D-xylonate; 5-Dehydro-4-deoxy-D-glucuronate; (4S)-4,6-Dihydroxy-2,5-dioxohexanoate; (4R,5S)-4,5,6-Trihydroxy-2,3-dioxohexanoate; D-Glucuronate 1-phosphate; L-Xylonate; L-Lyxonate; 4-(4-Deoxy-alpha-D-gluc-4-enuronosyl)-D-galacturonate; L-Xylulose 1-phosphate; 3-Dehydro-L-gulonate 6-phosphate; L-Galactonate; 2-Dehydro-3-deoxy-L-galactonate; D-Ribulose 1-phosphate; 4-Deoxy-L-threo-hex-4-enopyranuronate

Modules complete in this genome:
Ascorbate biosynthesis, animals, glucose-1P => ascorbate (M00129)
Glucuronate pathway (uronate pathway) (M00014)

Related pathways:
Glycolysis / Gluconeogenesis; Citrate cycle (TCA cycle); Pentose phosphate pathway; Galactose metabolism; Ascorbate and aldarate metabolism; Starch and sucrose metabolism; Amino sugar and nucleotide sugar metabolism; Glycerolipid metabolism; Inositol phosphate metabolism; Riboflavin metabolism

References:
Yew WS and Gerlt JA. Utilization of L-ascorbate by Escherichia coli K-12: assignments of functions to products of the yjf-sga and yia-sgb operons. J Bacteriol 184:302-6 (2002) doi:10.1128/JB.184.1.302-306.2002
Yew WS et al. Evolution of enzymatic activities in the orotidine 5'-monophosphate decarboxylase suprafamily: enhancing the promiscuous D-arabino-hex-3-ulose 6-phosphate synthase reaction catalyzed by 3-keto-L-gulonate 6-phosphate decarboxylase. Biochemistry 44:1807-15 (2005) doi:10.1021/bi047815v
Yasueda H et al. Bacillus subtilis yckG and yckF encode two key enzymes of the ribulose monophosphate pathway used by methylotrophs, and yckH is required for their expression. J Bacteriol 181:7154-60 (1999) doi:10.1128/JB.181.23.7154-7160.1999
Ibanez E et al. Role of the yiaR and yiaS genes of Escherichia coli in metabolism of endogenously formed L-xylulose. J Bacteriol 182:4625-7 (2000) doi:10.1128/JB.182.16.4625-4627.2000
Orita I et al. The archaeon Pyrococcus horikoshii possesses a bifunctional enzyme for formaldehyde fixation via the ribulose monophosphate pathway. J Bacteriol 187:3636-42 (2005) doi:10.1128/JB.187.11.3636-3642.2005
